Pathway: Propanoate metabolism - Candidatus Contubernalis alkaliaceticus
KEGG pathway calk00640
Organism: Candidatus Contubernalis alkaliaceticus (Prokaryotes > Bacteria > other Bacillota > Contubernalis)
Projected from a reference pathway through KEGG orthologs, so not all of it need apply to this organism.
Class: Metabolism > Carbohydrate metabolism

Reactions
- Propanoyl-CoA <=> Propionyladenylate. Propionyladenylate + CoA <=> AMP + Propanoyl-CoA (R00926, EC 6.2.1.1). Catalysed by acetyl-CoA synthetase: acs (HUE98_05145), acs (HUE98_05150).
- Propionyladenylate <=> Propanoate. ATP + Propanoate <=> Diphosphate + Propionyladenylate (R01354, EC 6.2.1.1). Catalysed by acetyl-CoA synthetase: acs.
- Propanoyl-CoA => 2-Oxobutanoate. 2 Oxidized ferredoxin + 2-Oxobutanoate + CoA <=> 2 Reduced ferredoxin + Propanoyl-CoA + CO2 + 2 H+ (R01199, EC 1.2.7.1). Catalysed by pyruvate ferredoxin oxidoreductase alpha subunit: porA (HUE98_04300), porA (HUE98_05040); pyruvate ferredoxin oxidoreductase beta subunit: HUE98_02355, HUE98_04295, HUE98_05045; pyruvate ferredoxin oxidoreductase delta subunit: HUE98_02345, HUE98_05035; pyruvate ferredoxin oxidoreductase gamma subunit: HUE98_04305, HUE98_05030; 2-oxoisovalerate/pyruvate ferredoxin oxidoreductase gamma subunit: HUE98_02340.
- Enzyme N6-(dihydrolipoyl)lysine => Enzyme N6-(lipoyl)lysine. Enzyme N6-(dihydrolipoyl)lysine + NAD+ <=> Enzyme N6-(lipoyl)lysine + NADH + H+ (R07618, EC 1.8.1.4). Catalysed by dihydrolipoyl dehydrogenase: lpdA (HUE98_05475).
- Propanoate <=> Propanoyl phosphate. ATP + Propanoate <=> ADP + Propanoyl phosphate (R01353, EC 2.7.2.1). Catalysed by acetate kinase: HUE98_12925.
- beta-Alanine <=> 3-Oxopropanoate. beta-Alanine + 2-Oxoglutarate <=> 3-Oxopropanoate + L-Glutamate (R00908, EC 2.6.1.19). Catalysed by 4-aminobutyrate aminotransferase: HUE98_12240.
- Acetyl-CoA => Malonyl-CoA. ATP + Acetyl-CoA + HCO3- <=> ADP + Orthophosphate + Malonyl-CoA (R00742, EC 6.4.1.2). Catalysed by acetyl-CoA carboxylase carboxyl transferase subunit alpha: HUE98_05205; acetyl-CoA carboxylase carboxyl transferase subunit beta: HUE98_05200.
- Hydroxyacetone => Propane-1,2-diol. Propane-1,2-diol + NAD+ <=> Hydroxyacetone + NADH + H+ (R10717, EC 1.1.1.6). Catalysed by glycerol dehydrogenase: HUE98_02570.
- (S)-Lactaldehyde <=> Methylglyoxal. (S)-Lactaldehyde + NAD+ <=> Methylglyoxal + NADH + H+ (R10715, EC 1.1.1.6). Catalysed by glycerol dehydrogenase: HUE98_02570.

Compounds on the reference map, across all species
Acetyl-CoA; Succinate; Thiamin diphosphate; Malonyl-CoA; Succinyl-CoA; beta-Alanine; Propanoyl-CoA; 2-Oxobutanoate; Glycerone phosphate; Propanoate; (S)-Lactate; 3-Oxopropanoate; (S)-Lactaldehyde; Propanal; Acrylic acid; Methylglyoxal; Propane-1,2-diol; (S)-Methylmalonyl-CoA; Propynoate; Lactoyl-CoA; Propenoyl-CoA; 3-Hydroxypropanoate; (R)-Methylmalonyl-CoA; Methylmalonate; 2-Methylcitrate; beta-Alanyl-CoA; Propanoyl phosphate; (Z)-But-2-ene-1,2,3-tricarboxylate; (2S,3R)-3-Hydroxybutane-1,2,3-tricarboxylate; Hydroxyacetone; 3-Hydroxypropionyl-CoA; Propane-1-ol; Propionyladenylate; 2-Hydroxybutanoic acid; 3-Oxopropionyl-CoA; (S)-Methylmalonate semialdehyde; Enzyme N6-(lipoyl)lysine; Enzyme N6-(dihydrolipoyl)lysine; 2-(alpha-Hydroxypropyl)thiamine diphosphate; Enzyme N6-(S-propyldihydrolipoyl)lysine; 2-Methyl-trans-aconitate

Related pathways
- Glycolysis / Gluconeogenesis; Citrate cycle (TCA cycle); Glycine, serine and threonine metabolism; Cysteine and methionine metabolism; Valine, leucine and isoleucine degradation; beta-Alanine metabolism; Pyruvate metabolism; C5-Branched dibasic acid metabolism; Pantothenate and CoA biosynthesis
